GMP biosynthesis in Cylindrospermopsis curvispora GIHE-G1

Class: Purine metabolism. Proteins placed by automatic annotation (unreviewed entries).

Sub-pathway: GMP from XMP (L-Gln route)
Step 1 of 1: GMP synthase (glutamine-hydrolyzing) (EC 6.3.5.2). Genes: guaA (IAR63_14375, A0A7H0EZ08)
  XMP + L-glutamine + ATP + H2O = GMP + L-glutamate + AMP + diphosphate + 2 H(+) [RHEA:11680]
